# Galactose metabolism - Fructilactobacillus cliffordii
KEGG pathway fcli00052
Organism: Fructilactobacillus cliffordii (Prokaryotes > Bacteria > Bacilli > Fructilactobacillus)
Derived from the reference map by orthology, which does not show that the pathway is active here.
Class: Metabolism > Carbohydrate metabolism

[UDP-Galf biosynthesis, UDP-Glc => UDP-Galf (module M01004, complete in this genome)]
(1) UDP-glucose <=> UDP-alpha-D-galactose (R00291, EC 5.1.3.2). Catalysed by UDP-glucose 4-epimerase: galE (M3M38_03735).
(2) UDP-alpha-D-galactose <=> UDP-alpha-D-galactofuranose (R00505, EC 5.4.99.9). Catalysed by UDP-galactopyranose mutase: glf (M3M38_03895).

[Further reactions]
- alpha-D-Glucose <=> alpha-D-Glucose 6-phosphate. ATP + alpha-D-Glucose <=> ADP + alpha-D-Glucose 6-phosphate (R01786, EC 2.7.1.2). Catalysed by glucokinase: M3M38_01175.
- Sucrose => D-Glucose + D-Fructose. Sucrose + H2O <=> D-Fructose + D-Glucose (R00801, EC 3.2.1.20, 3.2.1.26). Catalysed by alpha-glucosidase: M3M38_04075; beta-fructofuranosidase: M3M38_04020.
- Raffinose => Melibiose. Raffinose + H2O <=> Melibiose + D-Fructose (R02410, EC 3.2.1.26). Catalysed by beta-fructofuranosidase: M3M38_04020.
- Stachyose => D-Gal alpha 1->6D-Gal alpha 1->6D-Glucose. Stachyose + H2O <=> D-Gal alpha 1->6D-Gal alpha 1->6D-Glucose + D-Fructose (R03635, EC 3.2.1.26). Catalysed by beta-fructofuranosidase: M3M38_04020.
- D-Glucose 1-phosphate <=> UDP-glucose. UTP + D-Glucose 1-phosphate <=> Diphosphate + UDP-glucose (R00289, EC 2.7.7.9). Catalysed by UTP--glucose-1-phosphate uridylyltransferase: galU (M3M38_03940).
- D-Glucose 1-phosphate <=> alpha-D-Glucose 6-phosphate (R00959, EC 5.4.2.2). Catalysed by phosphoglucomutase: M3M38_03745.

[Modules complete in this genome]
- UDP-Galf biosynthesis, UDP-Glc => UDP-Galf (M01004)
